Asparagine biosynthesis in Niallia circulans FDAARGOS 783

Genome GCF_013267435.1 (Bacilli); 1 of 2 orthologous groups present.

- AsnB, Asparagine synthetase B (glutamine-hydrolyzing) (COG0367; EC 6.3.5.4): FOC77_RS07430 (WP_047943117.1, 615 aa), FOC77_RS19360 (WP_047944532.1, 633 aa), FOC77_RS23365 (WP_061799488.1, 649 aa)
  L-aspartate + L-glutamine + ATP + H2O = L-asparagine + L-glutamate + AMP + diphosphate + H(+)
Not found in this genome: AsnA (COG2502)
